One subsystem of EMBL GEMs Wheat blue dwarf phytoplasma, a genome-scale metabolic model of Wheat blue dwarf phytoplasma: 4 reactions.
The model file names no subsystems; reactions are grouped by the subsystem or pathway that their identifiers have in BiGG, VMH, KEGG or MetaCyc, so a group may be only a fragment of its pathway.

- ATP + Citrate + CoA → Acetyl-CoA + ADP + Oxaloacetate + Phosphate in the cytosol. ATP-Citrate lyase (EC 4.1.3.6), no gene assigned.
- L-Malate + NAD+ ⇌ H+ + NADH + Oxaloacetate in the cytosol. Malate dehydrogenase (EC 1.1.1.37), no gene assigned.
- 2-Oxoglutarate + CoA + Ferredoxin (oxidized form 4:2) → CO2 + H+ + Succinyl-CoA + Ferredoxin (reduced form 4:2) in the cytosol. Ferredoxin oxidoreductase, no gene assigned.
- ATP + CoA + Succinate ⇌ ADP + Phosphate + Succinyl-CoA in the cytosol. Succinyl-CoA synthetase (ADP-forming) (EC 6.2.1.5), no gene assigned.

Subsystem: Citric Acid Cycle